S-adenosylmethioninamine biosynthesis in Jaminaea rosea

Class: Amine and polyamine biosynthesis. Proteins placed by automatic annotation (unreviewed entries).

Other members. Genes: BDZ90DRAFT_25123 (A0A316UZT3)
